One subsystem of KBase model GCF_000316605.1, a genome-scale metabolic model of [Leptolyngbya] sp. PCC 7376: 7 reactions and 16 genes.
The model file names no subsystems; reactions are grouped by the subsystem or pathway that their identifiers have in BiGG, VMH, KEGG or MetaCyc, so a group may be only a fragment of its pathway.

1. nitrite transport in via proton symport, reversible
   H+ [extracellular space] + Nitrite [extracellular space] <-> H+ [cytosol] + Nitrite [cytosol]
   Genes: LEPTO7376_RS03945

2. Cadmium-translocating P-type ATPase, EC 3.6.3.3, 3.6.3.46, 3.A.3.-.-
   H2O [cytosol] + ATP [cytosol] + Cd2+ [cytosol] -> ADP [cytosol] + Phosphate [cytosol] + H+ [cytosol] + Cd2+ [extracellular space]
   Genes: LEPTO7376_RS08465 and LEPTO7376_RS15920

3. phosphate-transporting ATPase, EC 3.6.3.27, 3.A.1.7.-, 7.3.2.1
   H2O [cytosol] + ATP [cytosol] + Phosphate [extracellular space] <-> ADP [cytosol] + 2 Phosphate [cytosol] + H+ [cytosol]
   Genes: LEPTO7376_RS14360 and LEPTO7376_RS14355 and LEPTO7376_RS05145 and LEPTO7376_RS05135 and LEPTO7376_RS14350 and LEPTO7376_RS13060 and LEPTO7376_RS05150 and LEPTO7376_RS14775 and LEPTO7376_RS05140

4. zinc transport via ABC system, EC 3.A.1.15.-, 7.2.2.s
   H2O [cytosol] + ATP [cytosol] + Zn2+ [extracellular space] -> ADP [cytosol] + Phosphate [cytosol] + Zn2+ [cytosol] + H+ [cytosol]
   Genes: LEPTO7376_RS12505 and LEPTO7376_RS12495 and LEPTO7376_RS12500

5. sulfate-transporting ATPase, EC 3.6.3.25
   H2O [cytosol] + ATP [cytosol] + Sulfate [extracellular space] -> ADP [cytosol] + Phosphate [cytosol] + Sulfate [cytosol] + H+ [cytosol]
   Genes: LEPTO7376_RS20300

6. ATP phosphohydrolase (ferric-ion-transporting), EC 3.6.3.30, 7.2.2.e
   H2O [cytosol] + ATP [cytosol] + fe3 [extracellular space] -> ADP [cytosol] + Phosphate [cytosol] + H+ [cytosol] + fe3 [cytosol]

7. Mercury (Hg+2) ABC transporter
   H2O [cytosol] + ATP [cytosol] + Hg2+ [cytosol] -> ADP [cytosol] + Phosphate [cytosol] + H+ [cytosol] + Hg2+ [extracellular space]
   Genes: LEPTO7376_RS08465 and LEPTO7376_RS15920

Subsystem: Inorganic Ion Transport and Metabolism